Organism: Chara braunii
Source: MapMan bin assignment (PLAZA 5.0)

Factor (1):
CBR_g30185

Factor (1):
CBR_g54968

Factor (1):
CBR_g38402

Factor (1):
CBR_g21832

Factor (1):
CBR_g22940

Factor (1):
CBR_g163

MapMan bin: Photosynthesis > photophosphorylation > photosystem I > assembly and maintenance
Identifier: 1.1.4.3
Parent bin: Photosynthesis > photophosphorylation > photosystem I
Child terms with annotated genes: Photosynthesis > photophosphorylation > photosystem I > assembly and maintenance > assembly factor (HCF101) (1); Photosynthesis > photophosphorylation > photosystem I > assembly and maintenance > assembly factor (PPD1) (1); Photosynthesis > photophosphorylation > photosystem I > assembly and maintenance > assembly factor (PYG7) (1); Photosynthesis > photophosphorylation > photosystem I > assembly and maintenance > assembly factor (Y3IP1) (1); Photosynthesis > photophosphorylation > photosystem I > assembly and maintenance > assembly factor (PSA2) (1); Photosynthesis > photophosphorylation > photosystem I > assembly and maintenance > assembly factor (PSA3) (1)
